Clusters of the STRING functional association network
Organism: Leuconostoc mesenteroides

Ligand-gated channel activity, and ABC-type amino acid transporter activity: glnH_1, artM_2, glnH_2, artP, yecS_2, glnQ-3
Aminoacyl-tRNA biosynthesis: gltX, serS, prfB, metG, valS, lysS, pheS, pheT_1, pyrG, alaS, leuS, thrS, proS, topA, argS, aspS, hisS, asnS, ileS, gatB, gatA, gatC, tyrS
tRNA aminoacylation: serS, prfB, metG, valS, lysS, pheS, pheT_1, pyrG, alaS, leuS, thrS, proS, topA, argS, aspS, hisS, ileS, tyrS
ABC-type amino acid transport system, ATPase component, HisP-type, and Binding-protein-dependent transport system inner membrane component: tcyJ, tcyL_1, yxeN_2, yxeO, tcyL_2, tcyK, tcyM, tcyN_2
tRNA aminoacylation: metG, valS, pheS, pheT_1, alaS, proS, argS, aspS, hisS, ileS, tyrS
Peptidase M16 inactive domain, and Phosphatidylglycerol metabolic process: cls, APE76321.1, APE76322.1, APE76323.1, pgsA
Mixed, incl. Cell redox homeostasis, and Fluoride transmembrane transport: npr, APE75925.1, APE75926.1, ytmI, yxeN_1, tcyN_1, yxeM, yxeP, trxA_1, APE75933.1, plaP_1, solA, crcB, crcB-2, degV, yqfA, nox
Mixed, incl. Glutathione metabolic process, and GNAT domain: APE75925.1, APE75926.1, ytmI, yxeN_1, tcyN_1, yxeM
phenylalanyl-tRNA aminoacylation, and tRNA synthetases class I (M): metG, pheS, pheT_1, proS, argS, ileS
Mixed, incl. Fluoride transmembrane transport, and DegV: npr, solA, crcB, crcB-2, degV, yqfA, nox
Porphyrin-containing compound metabolic process, and EF-G domain III/V-like: APE75946.1, APE75947.1, prfC, APE75953.1, folT, hemH
Branched-chain amino acid transport, and ABC transporter, permease: livK, livH_1, livH_2, lptB_2, livF
NlpA lipoprotein, and Amino-acid transport: metQ_1, metP, metN_2, metQ_2, metQ_3
Mixed, incl. Signal transduction, and Phosphate ion transport: lcnD, lagD, macB_1, srrA_1, walK_1, phoP, pstS, walK_2, sphX, pstC, pstA, pstB3_1, pstB3_2, phoU, APE76355.1, lolD_1, phrB, APE76526.1, lolD_2, APE76541.1, APE76542.1, APE76543.1, graR, graS, macB_2, APE76548.1, srrA_2, phoR_1, APE76682.1, APE76683.1, APE76702.1, APE77517.1, APE76703.1, APE76704.1, APE76705.1, APE76706.1, APE76707.1, APE76708.1, APE76709.1, yycN, mmpL8, degS, nreC, arlR_1, htrA_1, phoR_2, arlR_2, yheH, yheI_2, APE77372.1, htrA_2, APE77380.1, APE77381.1, walK_3, yycF, macB_3, macB_4, APE77471.1, APE77472.1
Mixed, incl. Signal transduction, and Phosphate ion transport: lcnD, lagD, macB_1, srrA_1, walK_1, phoP, pstS, walK_2, sphX, pstC, pstA, pstB3_1, pstB3_2, phoU, APE76355.1, lolD_1, phrB, APE76526.1, lolD_2, graR, graS, macB_2, APE76548.1, srrA_2, phoR_1, APE76682.1, APE76683.1, APE76703.1, APE76704.1, yycN, mmpL8, degS, nreC, arlR_1, htrA_1, phoR_2, arlR_2, yheH, yheI_2, APE77372.1, htrA_2, APE77380.1, APE77381.1, walK_3, yycF, macB_3, macB_4, APE77471.1, APE77472.1
Mixed, incl. Signal transduction, and FtsX-like permease family: lcnD, lagD, macB_1, srrA_1, walK_1, phoP, walK_2, APE76355.1, lolD_1, phrB, APE76526.1, lolD_2, graR, graS, macB_2, APE76548.1, srrA_2, phoR_1, APE76682.1, APE76683.1, APE76703.1, APE76704.1, yycN, mmpL8, degS, nreC, arlR_1, htrA_1, phoR_2, arlR_2, yheH, yheI_2, APE77372.1, htrA_2, APE77380.1, APE77381.1, walK_3, yycF, macB_3, macB_4, APE77471.1, APE77472.1
Signal transduction, and Trypsin: srrA_1, walK_1, phoP, walK_2, srrA_2, phoR_1, APE76703.1, APE76704.1, yycN, mmpL8, degS, nreC, arlR_1, htrA_1, phoR_2, arlR_2, htrA_2, APE77380.1, APE77381.1, walK_3, yycF
Signal transduction: srrA_1, walK_1, phoP, walK_2, srrA_2, phoR_1, APE76703.1, APE76704.1, arlR_1, htrA_1, phoR_2, arlR_2, htrA_2
Signal transduction: srrA_1, walK_1, phoP, walK_2, srrA_2, phoR_1, APE76703.1, APE76704.1
Mixed, incl. FtsX-like permease family, and ABC transporter transmembrane region: lcnD, lagD, macB_1, APE76355.1, lolD_1, phrB, APE76526.1, lolD_2, graR, graS, macB_2, APE76548.1, APE76682.1, APE76683.1, yheH, yheI_2, APE77372.1, macB_3, macB_4, APE77471.1
Mixed, incl. FtsX-like permease family, and MacB, ATP-binding domain: macB_1, APE76355.1, lolD_1, graR, graS, macB_2, APE76548.1, APE76682.1, APE76683.1, macB_3, macB_4, APE77471.1
FtsX-like permease family, and MacB, ATP-binding domain: macB_1, APE76355.1, lolD_1, macB_3, macB_4, APE77471.1
ABC transporter transmembrane region, and Aminoglycan metabolic process: lcnD, lagD, yheH, yheI_2, APE77372.1
Inorganic phosphate transmembrane transporter activity: pstS, pstC, pstA, pstB3_1, pstB3_2
Acid phosphatase homologues, and Mannosylation: APE76705.1, APE76706.1, APE76707.1, APE76708.1, APE76709.1
Bacterial regulatory helix-turn-helix protein, lysR family, and Amino acid permease: oxyR, catM, APE77429.1, APE77430.1, yeiH, cysL_2
Mixed, incl. beta-Lactam resistance, and Potassium ion transport: APE75873.1, ktrA, ktrB, yeaN, potA, potB, ydcV, potD, ygiS, mngR_2, proV_1, proW, psiE, APE76530.1, APE76625.1, patA_1, kduD, gntT, APE76629.1, tetA_3, focA, brnQ, APE77236.1, APE77259.1, oppA_1, sgrR, mdtH, yueI, rarA, APE77296.1, APE77350.1, gsiA_1, gsiA_2, oppC, oppA_3
Mixed, incl. beta-Lactam resistance, and Potassium ion transport: APE75873.1, ktrA, ktrB, yeaN, potA, potB, ydcV, potD, ygiS, mngR_2, proV_1, proW, psiE, APE76530.1, tetA_3, focA, brnQ, APE77236.1, APE77259.1, oppA_1, sgrR, mdtH, yueI, rarA, APE77296.1, APE77350.1, gsiA_1, gsiA_2, oppC, oppA_3
Mixed, incl. beta-Lactam resistance, and UspA: APE75873.1, ygiS, psiE, APE76530.1, tetA_3, APE77259.1, oppA_1, sgrR, mdtH, yueI, rarA, APE77296.1, gsiA_1, gsiA_2, oppC, oppA_3
Mixed, incl. UspA, and Cell envelope: APE76530.1, sgrR, mdtH, yueI, rarA, APE77296.1
beta-Lactam resistance: oppA_1, gsiA_1, gsiA_2, oppC, oppA_3
Mixed, incl. Potassium ion transport, and Polyamine transport: ktrA, ktrB, yeaN, potA, potB, ydcV, potD, mngR_2, proV_1, proW, focA, brnQ, APE77236.1, APE77350.1
Potassium ion transport, and CBS domain: ktrA, ktrB, mngR_2, proV_1, proW
Polyamine transport, and ABC-type polyamine transporter activity: yeaN, potA, potB, ydcV, potD
Mixed, incl. Pyridoxamine 5-phosphate oxidase, and Aldonate transmembrane transport: APE76625.1, patA_1, kduD, gntT, APE76629.1
Mixed, incl. Iron-sulfur cluster assembly, and Putative adhesin: ARA02_02870, sugE, APE76907.1, rlmCD_3, APE77254.1, APE77445.1, APE77541.1, APE77446.1, APE77453.1, APE77542.1, nifU, csd, APE77456.1, yurY, APE77458.1, APE77460.1, APE77461.1, APE77464.1, APE77465.1, APE77466.1, ARA02_09335, cah
Mixed, incl. Iron-sulfur cluster assembly, and Putative adhesin: APE77445.1, APE77541.1, APE77446.1, APE77453.1, APE77542.1, nifU, csd, APE77456.1, yurY, APE77458.1
Iron-sulfur cluster assembly, and Sulfurtransferase activity: APE77542.1, nifU, csd, APE77456.1, yurY
Sodium Bile acid symporter family, and TRAM domain: rlmCD_3, APE77460.1, APE77461.1, ARA02_09335, cah
glutaminyl-tRNA synthase (glutamine-hydrolyzing) activity, and tRNA synthetases class II (D, K and N): gltX, asnS, gatB, gatA, gatC
